KBase model GCF_000015765.1: Phenylalanine, tyrosine and tryptophan biosynthesis
Organism: Methanocorpusculum labreanum Z
19 reactions and 18 genes.
The model file names no subsystems; reactions are grouped by the subsystem or pathway that their identifiers have in BiGG, VMH, KEGG or MetaCyc, so a group may be only a fragment of its pathway.

1. ATP:shikimate 3-phosphotransferase, EC 2.7.1.71
   ATP + Shikimate <-> ADP + H+ + 3-phosphoshikimate  (cytosol)
   Genes: MLAB_RS08725

2. Phosphoenolpyruvate:3-phosphoshikimate 5-O-(1-carboxyvinyl)-transferase, EC 2.5.1.19
   Phosphoenolpyruvate + 3-phosphoshikimate <-> Phosphate + 5-O--1-Carboxyvinyl-3-phosphoshikimate  (cytosol)
   Genes: aroA [MLAB_RS08720]

3. 5-O-(1-Carboxyvinyl)-3-phosphoshikimate phosphate-lyase (chorismate-forming), EC 4.2.3.5
   5-O--1-Carboxyvinyl-3-phosphoshikimate -> Phosphate + Chorismate  (cytosol)
   Genes: aroC [MLAB_RS08715]

4. Chorismate pyruvate-lyase (amino-accepting), EC 4.1.3.27
   L-Glutamine + Chorismate -> Pyruvate + L-Glutamate + H+ + Anthranilate  (cytosol)
   Genes: MLAB_RS07410 and MLAB_RS07405

5. N-(5-Phospho-D-ribosyl)anthranilate:pyrophosphate phosphoribosyl-transferase, EC 2.4.2.18
   Anthranilate + PRPP -> PPi + H+ + N-5-phosphoribosyl-anthranilate  (cytosol)
   Genes: trpD [MLAB_RS07400]

6. N-(5-Phospho-beta-D-ribosyl)anthranilate ketol-isomerase, EC 5.3.1.24
   N-5-phosphoribosyl-anthranilate <-> 1-(2-carboxyphenylamino)-1-deoxyribulose 5-phosphate  (cytosol)
   Genes: MLAB_RS07390 and MLAB_RS08765

7. 1-(2-Carboxyphenylamino)-1-deoxy-D-ribulose-5-phosphate carboxy-lyase(cyclizing), EC 4.1.1.48
   H+ + 1-(2-carboxyphenylamino)-1-deoxyribulose 5-phosphate -> H2O + CO2 + Indoleglycerol phosphate  (cytosol)
   Genes: MLAB_RS07395

8. (1S,2R)-1-C-(indol-3-yl)glycerol 3-phosphate D-glyceraldehyde-3-phosphate-lyase, EC 4.1.2.8, 4.2.1.20
   Indoleglycerol phosphate <-> Glyceraldehyde3-phosphate + indol  (cytosol)
   Genes: trpA [MLAB_RS07380] and trpB [MLAB_RS07385]

9. L-serine hydro-lyase (adding indole; L-tryptophan-forming), EC 4.2.1.122, 4.2.1.20
   L-Serine + indol -> H2O + L-Tryptophan  (cytosol)
   Genes: trpA [MLAB_RS07380] and trpB [MLAB_RS07385]

10. chorismate pyruvate-lyase (amino-accepting; anthranilate-forming), EC 4.1.3.27
   NH3 + Chorismate -> H2O + Pyruvate + H+ + Anthranilate  (cytosol)
   Genes: MLAB_RS07405 and MLAB_RS07410

11. Chorismate pyruvatemutase, EC 5.4.99.5
   Chorismate -> Prephenate  (cytosol)

12. Prephenate:NAD+ oxidoreductase(decarboxylating), EC 1.3.1.12
   NAD + Prephenate -> NADH + CO2 + p-hydroxyphenylpyruvate  (cytosol)
   Genes: MLAB_RS08710 or MLAB_RS03155

13. Prephenate:NADP+ oxidoreductase(decarboxylating), EC 1.3.1.13
   NADP + Prephenate -> NADPH + CO2 + p-hydroxyphenylpyruvate  (cytosol)
   Genes: MLAB_RS08710 or MLAB_RS03155

14. prephenate hydro-lyase (decarboxylating; phenylpyruvate-forming), EC 4.2.1.51, 4.2.1.91
   H+ + Prephenate -> H2O + CO2 + Phenylpyruvate  (cytosol)
   Genes: MLAB_RS03150

15. L-arogenate:2-oxoglutarate aminotransferase, EC 2.6.1.57, 2.6.1.78
   Oxaloacetate + Pretyrosine <-> L-Aspartate + Prephenate  (cytosol)
   Genes: MLAB_RS01070 and MLAB_RS00015

16. Shikimate:NADP+ 3-oxidoreductase, EC 1.1.1.25, 1.1.1.282
   NADP + Shikimate <-> NADPH + H+ + 3-Dehydroshikimate  (cytosol)
   Genes: aroE [MLAB_RS08730]

17. Phosphoenolpyruvate:D-erythrose-4-phosphate C-(1-carboxyvinyl)transferase (phosphate hydrolysing, 2-carboxy-2-oxoethyl-forming), EC 2.5.1.54, 4.1.2.15
   H2O + Phosphoenolpyruvate + D-Erythrose4-phosphate -> Phosphate + DAHP  (cytosol)

18. 2-Dehydro-3-deoxy-D-arabino-heptonate 7-phosphate phosphate-lyase (cyclyzing), EC 4.2.3.4
   DAHP -> Phosphate + 5-Dehydroquinate  (cytosol)
   Genes: MLAB_RS08735

19. 3-Dehydroquinate hydro-lyase, EC 4.2.1.10
   5-Dehydroquinate -> H2O + 3-Dehydroshikimate  (cytosol)
   Genes: aroE [MLAB_RS08730]

Genes: trpA, trpB, MLAB_RS08725, MLAB_RS08710, MLAB_RS03155, MLAB_RS08735, MLAB_RS07410, MLAB_RS07405, aroE, MLAB_RS03150, aroC, MLAB_RS01070, MLAB_RS00015, MLAB_RS07390, MLAB_RS08765, trpD, aroA, MLAB_RS07395